Organism: Amborella trichopoda
Source: MapMan bin assignment (PLAZA 5.0)

Genes assigned to this bin (2):
- ATR0564G490
- ATR0733G180

MapMan bin: Solute transport > carrier-mediated transport > MFS superfamily > solute transporter (UNE2)
Identifier: 24.2.2.17
Parent bin: Solute transport > carrier-mediated transport > MFS superfamily
